UMP biosynthesis via de novo pathway in Thomasclavelia cocleata

Class: Pyrimidine metabolism. Proteins placed by automatic annotation (unreviewed entries).

Sub-pathway: (S)-dihydroorotate from bicarbonate
Step 1 of 3: carbamoyl-phosphate synthase (glutamine-hydrolyzing) (EC 6.3.5.5); glutaminase (EC 3.5.1.2). Genes: carA (SAMN04489758_11237, A0A1I0ELP0)
  hydrogencarbonate + L-glutamine + 2 ATP + H2O = carbamoyl phosphate + L-glutamate + 2 ADP + phosphate + 2 H(+) [RHEA:18633]
  L-glutamine + H2O = L-glutamate + NH4(+) [RHEA:15889]
Step 1 of 3: carbamoyl-phosphate synthase (glutamine-hydrolyzing) (EC 6.3.5.5); carbamoyl-phosphate synthase (ammonia) (EC 6.3.4.16). Genes: SAMN04489758_10229 (A0A1I0C119), carB (SAMN04489758_11236, A0A1I0EMS2)
  hydrogencarbonate + L-glutamine + 2 ATP + H2O = carbamoyl phosphate + L-glutamate + 2 ADP + phosphate + 2 H(+) [RHEA:18633]
  hydrogencarbonate + NH4(+) + 2 ATP = carbamoyl phosphate + 2 ADP + phosphate + 2 H(+) [RHEA:18029]
Step 2 of 3: aspartate carbamoyltransferase (EC 2.1.3.2). Genes: pyrB (SAMN04489758_10394, A0A1I0CM19)
  carbamoyl phosphate + L-aspartate = N-carbamoyl-L-aspartate + phosphate + H(+) [RHEA:20013]

Sub-pathway: orotate from (S)-dihydroorotate (NAD(+) route)
Step 1 of 1: dihydroorotate dehydrogenase (NAD(+)) (EC 1.3.1.14). Genes: pyrD (SAMN04489758_10391, A0A1I0CJX5)
  (S)-dihydroorotate + NAD(+) = orotate + NADH + H(+) [RHEA:13513]
  (S)-dihydroorotate + A = orotate + AH2 [RHEA:18073]

Sub-pathway: UMP from orotate
Step 1 of 2: orotate phosphoribosyltransferase (EC 2.4.2.10). Genes: pyrE (SAMN04489758_10811, A0A1I0DUI9)
  orotidine 5'-phosphate + diphosphate = orotate + 5-phospho-alpha-D-ribose 1-diphosphate [RHEA:10380]
Step 2 of 2: orotidine-5'-phosphate decarboxylase (EC 4.1.1.23). Genes: pyrF (SAMN04489758_10812, A0A1I0DV37)
  orotidine 5'-phosphate + H(+) = UMP + CO2 [RHEA:11596]

Not placed at a step:
Other members. Genes: pyrK (SAMN04489758_10392, A0A1I0CKL8)
